# Cellular respiration > oxidative phosphorylation > NADH dehydrogenase complex > non-core modules > beta subcomplex > component *(NDUFB1/MNLL)

Organism: Solanum tuberosum
Source: MapMan bin assignment (Mercator4 v7, UniTato)

Genes assigned to this bin (1):
- Soltu.DM.07G026980

Identifier: 2.4.1.4.2.1
Parent bin: Cellular respiration > oxidative phosphorylation > NADH dehydrogenase complex > non-core modules > beta subcomplex
